Organism: Physcomitrium patens
Source: MapMan bin assignment (MapMan store resource 542)

Subunit a (5):
pp3c4_28040v3.1, pp3c4_24480v3.1, pp3c3_6480v3.1, pp3c13_3420v3.1, pp3c26_10750v3.1

Subunit c (9):
pp3c8_3370v3.1, pp3c1_4400v3.1, pp3c4_7470v3.1, pp3c7_23040v3.1, pp3c2_36900v3.1, pp3c3_36670v3.1, pp3c12_23580v3.1, pp3c1_4370v3.1, pp3c1_1260v3.1

Subunit d (1):
pp3c20_18840v3.1

Subunit e (2):
pp3c11_2840v3.1, pp3c1_1320v3.1

MapMan bin: Solute transport > primary active transport > V-type ATPase complex > membrane V0 subcomplex
Identifier: 24.1.1.1
Parent bin: Solute transport > primary active transport > V-type ATPase complex
Child terms with annotated genes: Solute transport > primary active transport > V-type ATPase complex > membrane V0 subcomplex > subunit a (5); Solute transport > primary active transport > V-type ATPase complex > membrane V0 subcomplex > subunit c (9); Solute transport > primary active transport > V-type ATPase complex > membrane V0 subcomplex > subunit d (1); Solute transport > primary active transport > V-type ATPase complex > membrane V0 subcomplex > subunit e (2)
